Organism: Gopherus agassizii. Proteins placed by automatic annotation (unreviewed entries).

Member: sphingomyelin phosphodiesterase (EC 3.1.4.12). Genes: ENSGAGG00000008247.1 (A0A452H777)
  a sphingomyelin + H2O = phosphocholine + an N-acylsphing-4-enine + H(+) [RHEA:19253]
  an N-(acyl)-sphingosylphosphocholine + H2O = an N-acyl-sphingoid base + phosphocholine + H(+) [RHEA:45300]
  1-O-octadecyl-sn-glycero-3-phosphocholine + H2O = 1-O-octadecyl-sn-glycerol + phosphocholine + H(+) [RHEA:39923]
  a sphingosylphosphocholine + H2O = a sphingoid base + phosphocholine + H(+) [RHEA:45296]
  1-hexadecanoyl-sn-glycero-3-phosphocholine + H2O = 1-hexadecanoyl-sn-glycerol + phosphocholine + H(+) [RHEA:41119]
  N-(hexadecanoyl)-sphing-4-enine-1-phosphocholine + H2O = N-hexadecanoylsphing-4-enine + phosphocholine + H(+) [RHEA:45644]
  N-(15Z-tetracosenoyl)sphing-4-enine-1-phosphocholine + H2O = N-(15Z-tetracosenoyl)-sphing-4-enine + phosphocholine + H(+) [RHEA:45320]
  N-(tetracosanoyl)-sphing-4-enine-1-phosphocholine + H2O = N-tetracosanoyl-sphing-4-enine + phosphocholine + H(+) [RHEA:45324]
Member: sphingomyelin phosphodiesterase (EC 3.1.4.12). Genes: ENSGAGG00000010557.1 (A0A452HG55)
  a sphingomyelin + H2O = phosphocholine + an N-acylsphing-4-enine + H(+) [RHEA:19253]
  N-(hexadecanoyl)-sphing-4-enine-1-phosphocholine + H2O = N-hexadecanoylsphing-4-enine + phosphocholine + H(+) [RHEA:45644]
Member: ceramidase (EC 3.5.1.23). Genes: ENSGAGG00000013717.1 (A0A452HTT1), ENSGAGG00000025481.1 (A0A452J603)
  an N-acylsphing-4-enine + H2O = sphing-4-enine + a fatty acid [RHEA:20856]
  N-(9Z-octadecenoyl)-sphing-4-enine + H2O = sphing-4-enine + (9Z)-octadecenoate [RHEA:41299]
  an N-acylsphinganine + H2O = sphinganine + a fatty acid [RHEA:33551]
Member. Genes: ENSGAGG00000001512.1 (A0A452GJP3), ENSGAGG00000005369.1 (A0A452GX22), ENSGAGG00000006986.1 (A0A452H334), ENSGAGG00000018894.1 (A0A452IEH1), ENSGAGG00000024143.1 (A0A452J0R9)
  sphinganine + octadecanoyl-CoA = N-(octadecanoyl)-sphinganine + CoA + H(+) [RHEA:36547]
Member. Genes: ENSGAGG00000010419.1 (A0A452HG14)
  UDP-alpha-D-xylose + an N-acylsphing-4-enine = a beta-D-xylosyl-(1<->1')-N-acylsphing-4-enine + UDP + H(+) [RHEA:70243]
  N-(9Z-octadecenoyl)-sphing-4-enine + UDP-alpha-D-xylose = beta-D-xylosyl-(1<->1')-N-(9Z-octadecenoyl)-sphing-4-enine + UDP + H(+) [RHEA:70247]
Other members. Genes: ENSGAGG00000006560.1 (A0A452H1J6), ENSGAGG00000018001.1 (A0A452IAW6)

Pathway: sphingolipid metabolism (lipid metabolism) in Gopherus agassizii.
